One subsystem of EMBL GEMs Streptomyces nanshensis SCSIO 10429, a genome-scale metabolic model of Streptomyces nanshensis SCSIO 10429: 5 reactions and 5 genes.
The model file names no subsystems; reactions are grouped by the subsystem or pathway that their identifiers have in BiGG, VMH, KEGG or MetaCyc, so a group may be only a fragment of its pathway.

- Acetyl-CoA + Decanoyl CoA <-> 3-Oxododecanoyl-CoA + CoA in the cytosol. Acetyl CoA C acyltransferase  decanoyl CoA (EC 2.3.1.16), encoded by WP_070020485.1.
- Acetyl-CoA + Dodecanoyl CoA n C120CoA <-> 3-Oxotetradecanoyl-CoA + CoA in the cytosol. Acetyl CoA C acyltransferase  dodecanoyl CoA, encoded by WP_070020485.1.
- O2 + 2 2-Methylbutanoyl-CoA -> 2 H2O + 2 Trans-2-Methylbut-2-enoyl-CoA in the cytosol. Acyl CoA dehydrogenase  2 methylbutnoyl CoA (EC 1.3.99.2), encoded by WP_070018125.1 or WP_079132629.1.
- NAD+ + Decanoyl CoA <-> Trans-Dec-2-enoyl-CoA + H+ + NADH in the cytosol. Acyl CoA dehydrogenase  decanoyl CoA (EC 1.1.1, 1.3.99.3), encoded by WP_070018411.1 or WP_070020269.1.
- NAD+ + Dodecanoyl CoA n C120CoA <-> H+ + NADH + Trans Dodec 2 enoyl CoA in the cytosol. Acyl CoA dehydrogenase  dodecanoyl CoA, encoded by WP_070018411.1 or WP_070020269.1.

Subsystem: Lipids